Organism: Billgrantia endophytica. Proteins placed by automatic annotation (unreviewed entries).

Sub-pathway: glycine from L-threonine
Step 1 of 2: L-threonine 3-dehydrogenase (EC 1.1.1.103). Genes: tdh (C1H69_14405, A0A2N7U1X2)
  L-threonine + NAD(+) = (2S)-2-amino-3-oxobutanoate + NADH + H(+) [RHEA:13161]
Step 2 of 2: glycine C-acetyltransferase (EC 2.3.1.29). Genes: kbl (C1H69_14400, A0A2N7U1W5)
  glycine + acetyl-CoA = (2S)-2-amino-3-oxobutanoate + CoA [RHEA:20736]

Pathway: L-threonine degradation via oxydo-reductase pathway (amino-acid degradation) in Billgrantia endophytica.
